A KEGG organism pathway
Organism: Campylobacter lanienae (Prokaryotes > Bacteria > Campylobacterota > Campylobacter)
Projected from a reference pathway through KEGG orthologs, so not all of it need apply to this organism.

Genes:
- CLAN_0896: short-chain dehydrogenase/reductase [K00076; EC 1.1.1.159]

This pathway is Secondary bile acid biosynthesis - Campylobacter lanienae.
KEGG pathway clx00121
Class: Metabolism > Lipid metabolism
